AGORA2 Alistipes onderdonkii ERR1204041: Valine, leucine, and isoleucine metabolism
Organism: Alistipes onderdonkii ERR1204041
20 reactions and 10 genes.

1. (R)-2,3-Dihydroxy-3-methylpentanoate:NADP+ oxidoreductase (23DHMPO), EC 1.1.1.86
   (R)-2,3-Dihydroxy-3-methylpentanoate + NADP+ <=> (R)-3-Hydroxy-3-methyl-2-oxopentanoate + H+ + NADPH  (cytosol)
   Genes: ERR1204041.contigs.RAST.CDS.604
   MetaNetX MNXR83171

2. (S)-2-Aceto-2-hydroxybutanoate isomerase (2AHBUTI), EC 1.1.1.86, 5.4.99.3
   (S)-2-Aceto-2-hydroxybutanoate <=> (R)-3-Hydroxy-3-methyl-2-oxopentanoate  (cytosol)
   Genes: ERR1204041.contigs.RAST.CDS.604
   MetaNetX MNXR76597

3. dihydroxy-acid dehydratase (2,3-dihydroxy-3-methylbutanoate) (DHAD1), EC 4.2.1.9
   (R)-2,3-Dihydroxy-3-methylbutanoate => 3-methyl-2-oxobutanoate + H2O  (cytosol)
   Genes: ERR1204041.contigs.RAST.CDS.601
   MetaNetX MNXR68691

4. 3-methyl-2-oxobutanoate synthase (3MOBS), EC 2.3.3.13, 4.1.3.12
   3-Carboxy-3-hydroxy-4-methylpentanoate + CoA + H+ <=> 3-methyl-2-oxobutanoate + Acetyl-CoA + H2O  (cytosol)
   Genes: ERR1204041.contigs.RAST.CDS.593
   MetaNetX MNXR3135

5. Valine Transaminase (VALTA), EC 2.6.1.42, 2.6.1.6
   2-Oxoglutarate + L-valine <=> 3-methyl-2-oxobutanoate + L-glutamate  (cytosol)
   Genes: ERR1204041.contigs.RAST.CDS.1426
   KEGG R01214; MetaNetX MNXR96230

6. Isoleucine Transaminase (ILETA), EC 2.6.1.42
   2-Oxoglutarate + L-isoleucine <=> 3-methyl-2-oxopentanoate + L-glutamate  (cytosol)
   Genes: ERR1204041.contigs.RAST.CDS.1426
   Rhea 24804; KEGG R02199; MetaNetX MNXR96228

7. 2-oxoisovalerate dehydrogenase (acylating; 3-methyl-2-oxopentanoate) (OIVD3), EC 1.2.1.25
   3-methyl-2-oxopentanoate + CoA + NAD+ => 2-methylbutanoyl-CoA(4-) + CO2 + NADH  (cytosol)
   MetaNetX MNXR79602

8. Leucine Transaminase (LEUTA), EC 2.6.1.42, 2.6.1.6, 2.6.1.67
   2-Oxoglutarate + L-leucine <=> 4-methyl-2-oxopentanoate + L-glutamate  (cytosol)
   Genes: ERR1204041.contigs.RAST.CDS.1426
   Rhea 18324; KEGG R01090; MetaNetX MNXR96229

9. 2-oxoisovalerate dehydrogenase (acylating; 4-methyl-2-oxopentaoate) (OIVD1r), EC 1.2.1.25
   4-methyl-2-oxopentanoate + CoA + NAD+ <=> CO2 + Isovaleryl-CoA + NADH  (cytosol)
   MetaNetX MNXR3955

10. Dihydroxy-acid dehydratase (2,3-dihydroxy-3-methylpentanoate) (DHAD2), EC 4.2.1.9
   (R)-2,3-Dihydroxy-3-methylpentanoate => 3-methyl-2-oxopentanoate + H2O  (cytosol)
   Genes: ERR1204041.contigs.RAST.CDS.601
   MetaNetX MNXR79704

11. 3-isopropylmalate dehydrogenase (EC 1.1.1.85) (IPMDr)
   3-Carboxy-2-hydroxy-4-methylpentanoate + NAD+ <=> 3-Carboxy-4-methyl-2-oxopentanoate + H+ + NADH  (cytosol)
   Genes: ERR1204041.contigs.RAST.CDS.597
   MetaNetX MNXR3132

12. 3-isopropylmalate dehydratase (IPPMIa), EC 4.2.1.33
   3-Carboxy-2-hydroxy-4-methylpentanoate <=> 2-Isopropylmaleate + H2O  (cytosol)
   Genes: ERR1204041.contigs.RAST.CDS.595 or ERR1204041.contigs.RAST.CDS.594 or (ERR1204041.contigs.RAST.CDS.595 and ERR1204041.contigs.RAST.CDS.594)
   MetaNetX MNXR3134

13. 2-isopropylmalate hydratase (IPPMIb), EC 4.2.1.33
   2-Isopropylmaleate + H2O <=> 3-Carboxy-3-hydroxy-4-methylpentanoate  (cytosol)
   Genes: ERR1204041.contigs.RAST.CDS.595 or ERR1204041.contigs.RAST.CDS.594 or (ERR1204041.contigs.RAST.CDS.594 and ERR1204041.contigs.RAST.CDS.595)
   MetaNetX MNXR3133

14. ketol-acid reductoisomerase (2,3-dihydroxy-3-methylbutanoate) (KARA1), EC 1.1.1.86
   (R)-2,3-Dihydroxy-3-methylbutanoate + NADP+ <=> (S)-2-Acetolactate + H+ + NADPH  (cytosol)
   Genes: ERR1204041.contigs.RAST.CDS.604
   MetaNetX MNXR69294

15. 2-Acetolactate pyruvate-lyase (carboxylating) (ACLS_b), EC 2.2.1.6
   (S)-2-Acetolactate + Thiamine diphosphate <=> Hydroxy ethyl Thiamin diphosphate + Pyruvate  (cytosol)
   Genes: ERR1204041.contigs.RAST.CDS.602 and ERR1204041.contigs.RAST.CDS.603
   MetaNetX MNXR70454

16. (S)-2-Aceto-2-hydroxybutanoate pyruvate-lyase (carboxylating) (ACHBPL), EC 2.2.1.6
   2-Oxobutanoate + Hydroxy ethyl Thiamin diphosphate <=> (S)-2-Aceto-2-hydroxybutanoate + Thiamine diphosphate  (cytosol)
   Genes: ERR1204041.contigs.RAST.CDS.602 and ERR1204041.contigs.RAST.CDS.603
   MetaNetX MNXR79679

17. pyruvatethiamin diphosphate acetaldehydetransferase (ACLS_a), EC 2.2.1.6
   H+ + Pyruvate + Thiamine diphosphate => CO2 + Hydroxy ethyl Thiamin diphosphate  (cytosol)
   Genes: ERR1204041.contigs.RAST.CDS.603 and ERR1204041.contigs.RAST.CDS.602
   MetaNetX MNXR73600

18. (S)-2-Acetolactate isomerase (ALACI), EC 5.4.99.3, 1.1.1.86
   (S)-2-Acetolactate <=> 2-Oxo-3-hydroxyisovalerate  (cytosol)
   Genes: ERR1204041.contigs.RAST.CDS.604
   MetaNetX MNXR74397

19. ketol-acid reductoisomerase (2,3-dihydroxy-3-methylbutanoate) (KARA3), EC 1.1.1.86
   (R)-2,3-Dihydroxy-3-methylbutanoate + NADP+ <=> 2-Oxo-3-hydroxyisovalerate + H+ + NADPH  (cytosol)
   Genes: ERR1204041.contigs.RAST.CDS.604
   MetaNetX MNXR74267

20. Methylmalonyl Coenzyme A Decarboxylase (MMCD), EC 4.1.1.9
   H+ + (S)-methylmalonyl-CoA(5-) => CO2 + Propanoyl-CoA  (cytosol)
   Genes: ERR1204041.contigs.RAST.CDS.897
   MetaNetX MNXR74464

Genes: ERR1204041.contigs.RAST.CDS.604, ERR1204041.contigs.RAST.CDS.593, ERR1204041.contigs.RAST.CDS.602, ERR1204041.contigs.RAST.CDS.603, ERR1204041.contigs.RAST.CDS.601, ERR1204041.contigs.RAST.CDS.1426, ERR1204041.contigs.RAST.CDS.597, ERR1204041.contigs.RAST.CDS.595, ERR1204041.contigs.RAST.CDS.594, ERR1204041.contigs.RAST.CDS.897